EMBL GEMs Thermovirga lienii DSM 17291: Pyrimidine metabolism
Organism: Thermovirga lienii DSM 17291
3 reactions and 3 genes.
The model file names no subsystems; reactions are grouped by the subsystem or pathway that their identifiers have in BiGG, VMH, KEGG or MetaCyc, so a group may be only a fragment of its pathway.

reaction | equation | compartment | EC | gene rule | PMID
DCMP deaminase | DCMP + H+ + H2O <=> DUMP + Ammonium | cytosol | 3.5.4.12 | WP_014162947.1 | -
Pyrimidine-nucleoside phosphorylase (cytosine) | Cytosine + Alpha-D-Ribose 1-phosphate => Cytidine + Phosphate | cytosol | 2.4.2.2 | WP_014163041.1 | -
Uridine kinase (ITP:Uridine) | ITP + Uridine => H+ + IDP + UMP | cytosol | 2.7.1.48 | WP_014163684.1 | -